# Lipoic acid metabolism - Hyphomicrobium denitrificans ATCC 51888
KEGG pathway hdn00785
Organism: Hyphomicrobium denitrificans ATCC 51888 (Prokaryotes > Bacteria > Alphaproteobacteria > Hyphomicrobium)
Derived from the reference map by orthology, which does not show that the pathway is active here.
Class: Metabolism > Metabolism of cofactors and vitamins

Pyruvate oxidation, pyruvate => acetyl-CoA (module M00307, complete in this genome):
1. Pyruvate + Thiamin diphosphate => 2-(alpha-Hydroxyethyl)thiamine diphosphate. Pyruvate + Thiamin diphosphate <=> 2-(alpha-Hydroxyethyl)thiamine diphosphate + CO2 (R00014, EC 1.2.4.1). Catalysed by pyruvate dehydrogenase E1 component: Hden_0894.
2. 2-(alpha-Hydroxyethyl)thiamine diphosphate + Enzyme N6-(lipoyl)lysine <=> [Dihydrolipoyllysine-residue acetyltransferase] S-acetyldihydrolipoyllysine + Thiamin diphosphate (R03270, EC 1.2.4.1). Catalysed by pyruvate dehydrogenase E1 component: Hden_0894.
3. [Dihydrolipoyllysine-residue acetyltransferase] S-acetyldihydrolipoyllysine => Acetyl-CoA + Enzyme N6-(dihydrolipoyl)lysine. Acetyl-CoA + Enzyme N6-(dihydrolipoyl)lysine <=> CoA + [Dihydrolipoyllysine-residue acetyltransferase] S-acetyldihydrolipoyllysine (R02569, EC 2.3.1.12). Catalysed by pyruvate dehydrogenase E2 component (dihydrolipoyllysine-residue acetyltransferase): Hden_0786, Hden_0895.
- Alternative to steps 1-3: Pyruvate => Acetyl-CoA. Pyruvate + CoA + NAD+ <=> Acetyl-CoA + CO2 + NADH + H+ (R00209, EC 1.2.1.104). Catalysed by pyruvate dehydrogenase E1 component: Hden_0894; dihydrolipoyl dehydrogenase: Hden_0791, Hden_0896, Hden_1300, Hden_3225; pyruvate dehydrogenase E2 component (dihydrolipoyllysine-residue acetyltransferase): Hden_0786, Hden_0895.
4. Enzyme N6-(dihydrolipoyl)lysine <=> Enzyme N6-(lipoyl)lysine. Enzyme N6-(dihydrolipoyl)lysine + NAD+ <=> Enzyme N6-(lipoyl)lysine + NADH + H+ (R07618, EC 1.8.1.4). Catalysed by dihydrolipoyl dehydrogenase: Hden_0791, Hden_0896, Hden_1300, Hden_3225.

Lipoic acid biosynthesis, plants and bacteria, octanoyl-ACP => dihydrolipoyl-E2/H (module M00881, complete in this genome):
1. Octanoyl-[acp] => [Lipoyl-carrier protein E2]-N6-octanoyl-L-lysine. Octanoyl-[acp] + Lipoyl-carrier protein E2 <=> [Lipoyl-carrier protein E2]-N6-octanoyl-L-lysine + Acyl-carrier protein (R12427, EC 2.3.1.181). Catalysed by lipoyl(octanoyl) transferase: Hden_2234.
2. [Lipoyl-carrier protein E2]-N6-octanoyl-L-lysine => Enzyme N6-(dihydrolipoyl)lysine. [Lipoyl-carrier protein E2]-N6-octanoyl-L-lysine + [Fe-S] cluster scaffold protein carrying a [4Fe-4S]2+ cluster + 2 S-Adenosyl-L-methionine + 2 Reduced [2Fe-2S] ferredoxin + 8 H+ <=> Enzyme N6-(dihydrolipoyl)lysine + [Fe-S] cluster scaffold protein + 2 Hydrogen sulfide + 4 Fe2+ + 2 L-Methionine + 2 5'-Deoxyadenosine + 2 Oxidized [2Fe-2S] ferredoxin (R12423, EC 2.8.1.8). Catalysed by lipoyl synthase: Hden_2670.
3. From the substrate of step 1: Octanoyl-[acp] => [Glycine cleavage system H]-N6-octanoyl-L-lysine. Octanoyl-[acp] + Glycine cleavage system H <=> [Glycine cleavage system H]-N6-octanoyl-L-lysine + Acyl-carrier protein (R12428, EC 2.3.1.181). Catalysed by lipoyl(octanoyl) transferase: Hden_2234.
4. [Glycine cleavage system H]-N6-octanoyl-L-lysine => Dihydrolipoylprotein. [Glycine cleavage system H]-N6-octanoyl-L-lysine + [Fe-S] cluster scaffold protein carrying a [4Fe-4S]2+ cluster + 2 S-Adenosyl-L-methionine + 2 Reduced [2Fe-2S] ferredoxin + 8 H+ <=> Dihydrolipoylprotein + [Fe-S] cluster scaffold protein + 2 Hydrogen sulfide + 4 Fe2+ + 2 L-Methionine + 2 5'-Deoxyadenosine + 2 Oxidized [2Fe-2S] ferredoxin (R12424, EC 2.8.1.8). Catalysed by lipoyl synthase: Hden_2670.

Glycine cleavage system (module M00621, complete in this genome):
1. Glycine + Lipoylprotein <=> [Protein]-S8-aminomethyldihydrolipoyllysine + CO2 (R03425, EC 1.4.4.2). Catalysed by glycine cleavage system P protein (glycine dehydrogenase): Hden_2792.
2. [Protein]-S8-aminomethyldihydrolipoyllysine + Tetrahydrofolate <=> Dihydrolipoylprotein + 5,10-Methylenetetrahydrofolate + Ammonia (R04125, EC 2.1.2.10). Catalysed by glycine cleavage system T protein (aminomethyltransferase): Hden_0085, Hden_2794.
3. Dihydrolipoylprotein <=> Lipoylprotein. Dihydrolipoylprotein + NAD+ <=> Lipoylprotein + NADH + H+ (R03815, EC 1.8.1.4). Catalysed by dihydrolipoyl dehydrogenase: Hden_0791, Hden_0896, Hden_1300, Hden_3225.
4. From the substrate of step 2: Glycine + Tetrahydrofolate => Ammonia + 5,10-Methylenetetrahydrofolate. Glycine + Tetrahydrofolate + NAD+ <=> 5,10-Methylenetetrahydrofolate + Ammonia + CO2 + NADH + H+ (R01221, EC 1.4.1.27). Catalysed by glycine cleavage system P protein (glycine dehydrogenase): Hden_2792; dihydrolipoyl dehydrogenase: Hden_0791, Hden_0896, Hden_1300, Hden_3225; glycine cleavage system T protein (aminomethyltransferase): Hden_0085, Hden_2794; glycine cleavage system H protein: Hden_0696, Hden_1299, Hden_2793.

Further reactions:
- [Glycine cleavage system H]-N6-octanoyl-L-lysine <=> Dihydrolipoylprotein (R12691). Catalysed by lipoyl synthase: Hden_0683; lipoyl synthase: Hden_0685.
- 2-Oxoglutarate + Thiamin diphosphate => 3-Carboxy-1-hydroxypropyl-ThPP. 2-Oxoglutarate + Thiamin diphosphate <=> 3-Carboxy-1-hydroxypropyl-ThPP + CO2 (R00621, EC 1.2.4.2). Catalysed by 2-oxoglutarate dehydrogenase E1 component: Hden_3227.
- 3-Carboxy-1-hydroxypropyl-ThPP + Enzyme N6-(lipoyl)lysine <=> [Dihydrolipoyllysine-residue succinyltransferase] S-succinyldihydrolipoyllysine + Thiamin diphosphate (R03316, EC 1.2.4.2). Catalysed by 2-oxoglutarate dehydrogenase E1 component: Hden_3227.
- [Dihydrolipoyllysine-residue succinyltransferase] S-glutaryldihydrolipoyllysine => Enzyme N6-(dihydrolipoyl)lysine + Glutaryl-CoA. Glutaryl-CoA + Enzyme N6-(dihydrolipoyl)lysine <=> CoA + [Dihydrolipoyllysine-residue succinyltransferase] S-glutaryldihydrolipoyllysine (R02571, EC 2.3.1.61). Catalysed by 2-oxoglutarate dehydrogenase E2 component (dihydrolipoamide succinyltransferase): Hden_3226.
- [Dihydrolipoyllysine-residue succinyltransferase] S-succinyldihydrolipoyllysine => Succinyl-CoA + Enzyme N6-(dihydrolipoyl)lysine. Succinyl-CoA + Enzyme N6-(dihydrolipoyl)lysine <=> CoA + [Dihydrolipoyllysine-residue succinyltransferase] S-succinyldihydrolipoyllysine (R02570, EC 2.3.1.61). Catalysed by 2-oxoglutarate dehydrogenase E2 component (dihydrolipoamide succinyltransferase): Hden_3226.
- (R)-Lipoate => Lipoyl-AMP. ATP + (R)-Lipoate <=> Diphosphate + Lipoyl-AMP (R07770, EC 6.3.1.20). Catalysed by lipoate---protein ligase: Hden_0686.
- Octanoic acid => [Lipoyl-carrier protein E2]-N6-octanoyl-L-lysine. ATP + Octanoic acid + Lipoyl-carrier protein E2 <=> [Lipoyl-carrier protein E2]-N6-octanoyl-L-lysine + AMP + Diphosphate (R12429, EC 6.3.1.20). Catalysed by lipoate---protein ligase: Hden_0686.
- (R)-Lipoate => Lipoylprotein. ATP + (R)-Lipoate + Glycine cleavage system H <=> Lipoylprotein + AMP + Diphosphate (R12433, EC 6.3.1.20). Catalysed by lipoate---protein ligase: Hden_0686.
- Dihydrolipoate => Dihydrolipoyl-AMP. ATP + Dihydrolipoate <=> Dihydrolipoyl-AMP + Diphosphate (R12434). Catalysed by lipoate---protein ligase: Hden_0686.
- (R)-Lipoate => Enzyme N6-(lipoyl)lysine. ATP + (R)-Lipoate + Lipoyl-carrier protein E2 <=> Enzyme N6-(lipoyl)lysine + AMP + Diphosphate (R12449, EC 6.3.1.20). Catalysed by lipoate---protein ligase: Hden_0686.

Modules complete in this genome:
- Glycine cleavage system (M00621)
- Pyruvate oxidation, pyruvate => acetyl-CoA (M00307)
- Lipoic acid biosynthesis, plants and bacteria, octanoyl-ACP => dihydrolipoyl-E2/H (M00881)
